Organism: Rhizobium rhizogenes K84. Proteins placed by automatic annotation (unreviewed entries).

Sub-pathway: phenylpyruvate from prephenate
Step 1 of 1: prephenate dehydratase (EC 4.2.1.51). Genes: pheA (Arad_0193, B9JGU9)
  prephenate + H(+) = 3-phenylpyruvate + CO2 + H2O [RHEA:21648]

Pathway: L-phenylalanine biosynthesis (amino-acid biosynthesis) in Rhizobium rhizogenes K84.
